One subsystem of EMBL GEMs Catellicoccus marimammalium M35 04 3, a genome-scale metabolic model of Catellicoccus marimammalium M35 04 3: 21 reactions.
The model file names no subsystems; reactions are grouped by the subsystem or pathway that their identifiers have in BiGG, VMH, KEGG or MetaCyc, so a group may be only a fragment of its pathway.

- L-alanine-D-glutamate-meso-2,6-diaminoheptanedioate-D-alanine [extracellular space] ⇌ L-alanine-D-glutamate-meso-2,6-diaminoheptanedioate-D-alanine [periplasm]. LalaDgluMdapDala (pentapeptide) transport via diffusion (extracellular to periplasm), no gene assigned.
- 5-Dehydro-D-gluconate [extracellular space] ⇌ 5-Dehydro-D-gluconate [periplasm]. 5-Dehydro-D-gluconate transport via diffusion (extracellular to periplasm), no gene assigned.
- 4-Aminobutanoate [extracellular space] ⇌ 4-Aminobutanoate [periplasm]. 4-aminobutyrate transport via diffusion (extracellular to periplasm), no gene assigned.
- Acetaldehyde [extracellular space] ⇌ Acetaldehyde [periplasm]. Acetaldehyde transport via diffusion (extracellular to periplasm), no gene assigned.
- Adenine [extracellular space] ⇌ Adenine [periplasm]. Adenine transport via diffusion (extracellular to periplasm), no gene assigned.
- Aminoimidazole-riboside [extracellular space] ⇌ Aminoimidazole-riboside [periplasm]. Aminoimidazole riboside transport via diffusion extracellular to periplasm, no gene assigned.
- N-Acetyl-D-glucosamine(anhydrous)N-Acetylmuramic acid [extracellular space] ⇌ N-Acetyl-D-glucosamine(anhydrous)N-Acetylmuramic acid [periplasm]. GlcNAc-anhMurNAc transport via diffusion (extracellular to periplasm), no gene assigned.
- Cadmium [extracellular space] ⇌ Cadmium [periplasm]. Cadmium (Cd+2) transport via diffusion (extracellular to periplasm), no gene assigned.
- Chloride [extracellular space] ⇌ Chloride [periplasm]. Chloride (Cl-1) transport via diffusion (extracellular to periplasm), no gene assigned.
- Cu2+ [extracellular space] ⇌ Cu2+ [periplasm]. Copper (Cu+2) transport via diffusion (extracellular to periplasm), no gene assigned.
- D-Alanine [extracellular space] ⇌ D-Alanine [periplasm]. D-Alanine transport via diffusion (extracellular to periplasm), no gene assigned.
- Fe2+ [extracellular space] ⇌ Fe2+ [periplasm]. Iron (II) transport via diffusion (extracellular to periplasm), no gene assigned.
- D-Fructuronate [extracellular space] ⇌ D-Fructuronate [periplasm]. D-fructuronate transport via diffusion (extracellular), no gene assigned.
- D-Gluconate [extracellular space] ⇌ D-Gluconate [periplasm]. D-gluconate transport via diffusion (extracellular to periplasm), no gene assigned.
- H2O [extracellular space] ⇌ H2O [periplasm]. H2O transport via diffusion (extracellular to periplasm), spontaneous (no gene).
- L-Idonate [extracellular space] ⇌ L-Idonate [periplasm]. L-idonate transport via diffusion (extracellular to periplasm), no gene assigned.
- Potassium [extracellular space] ⇌ Potassium [periplasm]. Potassium transport via diffusion (extracellular to periplasm), no gene assigned.
- L-Lysine [extracellular space] ⇌ L-Lysine [periplasm]. L-lysine transport via diffusion (extracellular to periplasm), no gene assigned.
- Mn2+ [extracellular space] ⇌ Mn2+ [periplasm]. Manganese (Mn+2) transport via diffusion (extracellular to periplasm), no gene assigned.
- Ammonium [extracellular space] ⇌ Ammonium [periplasm]. Ammonia transport via diffusion (extracellular to periplasm), spontaneous (no gene).
- D-Ribose [extracellular space] ⇌ D-Ribose [periplasm]. Ribose transport via diffusion (extracellular to periplasm), no gene assigned.

Subsystem: Transport, Outer Membrane Porin